Organism: Algoriphagus locisalis. Proteins placed by automatic annotation (unreviewed entries).

Sub-pathway: S-adenosyl-L-methionine from L-methionine
Step 1 of 1: methionine adenosyltransferase (EC 2.5.1.6). Genes: metK (SAMN04489724_2013, A0A1I7AJJ7)
  L-methionine + ATP + H2O = S-adenosyl-L-methionine + phosphate + diphosphate [RHEA:21080]

Pathway: S-adenosyl-L-methionine biosynthesis (amino-acid biosynthesis) in Algoriphagus locisalis.
